Thiamine diphosphate biosynthesis in Methyloligella halotolerans

Class: Cofactor biosynthesis. Proteins placed by automatic annotation (unreviewed entries).

Sub-pathway: thiamine phosphate from 4-amino-2-methyl-5-diphosphomethylpyrimidine and 4-methyl-5-(2-phosphoethyl)-thiazole
Step 1 of 1: thiamine phosphate synthase (EC 2.5.1.3). Genes: A7A08_01487 (A0A1E2RZC2)
  4-methyl-5-(2-phosphooxyethyl)-thiazole + 4-amino-2-methyl-5-(diphosphooxymethyl)pyrimidine + H(+) = thiamine phosphate + diphosphate [RHEA:22328]
  2-[(2R,5Z)-2-carboxy-4-methylthiazol-5(2H)-ylidene]ethyl phosphate + 4-amino-2-methyl-5-(diphosphooxymethyl)pyrimidine + 2 H(+) = thiamine phosphate + CO2 + diphosphate [RHEA:47844]
  2-(2-carboxy-4-methylthiazol-5-yl)ethyl phosphate + 4-amino-2-methyl-5-(diphosphooxymethyl)pyrimidine + 2 H(+) = thiamine phosphate + CO2 + diphosphate [RHEA:47848]

Sub-pathway: thiamine diphosphate from thiamine phosphate
Step 1 of 1: thiamine-phosphate kinase (EC 2.7.4.16). Genes: thiL (A7A08_00401, A0A1E2S2A8)
  thiamine phosphate + ATP = thiamine diphosphate + ADP [RHEA:15913]

Not placed at a step:
Member: phosphomethylpyrimidine synthase (EC 4.1.99.17). Genes: thiC (A7A08_01625, A0A1E2RZF6)
  5-amino-1-(5-phospho-beta-D-ribosyl)imidazole + S-adenosyl-L-methionine = 4-amino-2-methyl-5-(phosphooxymethyl)pyrimidine + CO + 5'-deoxyadenosine + formate + L-methionine + 3 H(+) [RHEA:24840]
Member: thiazole synthase (EC 2.8.1.10). Genes: thiG (A7A08_01488, A0A1E2RYY9)
  [ThiS sulfur-carrier protein]-C-terminal-Gly-aminoethanethioate + 2-iminoacetate + 1-deoxy-D-xylulose 5-phosphate = [ThiS sulfur-carrier protein]-C-terminal Gly-Gly + 2-[(2R,5Z)-2-carboxy-4-methylthiazol-5(2H)-ylidene]ethyl phosphate + 2 H2O + H(+) [RHEA:26297]
Other members. Genes: A7A08_00757 (A0A1E2S341)
